Organism: Homo sapiens

Components:
- RNF13 (E3 ubiquitin-protein ligase RNF13, UniProt O43567)
- PVR (Poliovirus receptor, UniProt P15151)
- ELFN2 (Protein phosphatase 1 regulatory subunit 29, UniProt Q5R3F8)
- NXPE3 (NXPE family member 3, UniProt Q969Y0)

Evidence: machine learning method evidence used in automatic assertion (ECO:0008004)

Complex: Predicted complex ELFN2-NXPE3-PVR-RNF13
Complex Portal accession: CPX-26176